Lipoate biosynthesis in Heyndrickxia coagulans DSM 1 ATCC 7050

Genome GCF_000832905.1 (Bacilli); 2 of 3 orthologous groups present.

- LipA, Lipoate synthase (COG0320; EC 2.8.1.8): BF29_RS06450 (WP_013860130.1, 306 aa)
- LplA, Lipoate-protein ligase A (COG0095; EC 6.3.1.20): BF29_RS03675 (WP_017553551.1, 278 aa), BF29_RS10315 (WP_029142430.1, 277 aa), BF29_RS16130 (WP_029142343.1, 328 aa)
Not found in this genome: LipB (COG0321)
